Organism: Oryza sativa Kitaake
Source: MapMan bin assignment (PLAZA 5.0)

Genes assigned to this bin (1):
- OsKitaake10g199000

MapMan bin: Protein biosynthesis > translation initiation > Pre-Initiation Complex (PIC) module > eIF3 mRNA-to-PIC binding complex > component eIF3b
Identifier: 17.4.1.3.2
Parent bin: Protein biosynthesis > translation initiation > Pre-Initiation Complex (PIC) module > eIF3 mRNA-to-PIC binding complex
